Pathway: O-Antigen nucleotide sugar biosynthesis - Streptomyces thermocarboxydus K155
KEGG pathway sthc00541
Organism: Streptomyces thermocarboxydus K155
The steps and any description are KEGG's general ones. This genome's genes are matched to them by orthology.
Only part of this genome's gene assignments is listed here.
Class: Metabolism > Glycan biosynthesis and metabolism

Reactions:
  N-Acetyl-alpha-D-glucosamine 1-phosphate => UDP-N-acetyl-alpha-D-glucosamine. UTP + N-Acetyl-alpha-D-glucosamine 1-phosphate <=> Diphosphate + UDP-N-acetyl-alpha-D-glucosamine (R00416, EC 2.7.7.23). Catalysed by bifunctional UDP-N-acetylglucosamine pyrophosphorylase / glucosamine-1-phosphate N-acetyltransferase: glmU (AY578_13325).
